LPS core biosynthesis in Eoetvoesiella caeni

Class: Bacterial outer membrane biogenesis. Proteins placed by automatic annotation (unreviewed entries).

Member: lipid IVA 3-deoxy-D-manno-octulosonic acid transferase (EC 2.4.99.12). Genes: DFR37_10247 (A0A366HGC5)
  lipid IVA (E. coli) + CMP-3-deoxy-beta-D-manno-octulosonate = alpha-Kdo-(2->6)-lipid IVA (E. coli) + CMP + H(+) [RHEA:28066]
Member: 3-deoxy-D-manno-octulosonic acid kinase (EC 2.7.1.166). Genes: kdkA (DFR37_10925, A0A366H804)
  an alpha-Kdo-(2->6)-lipid IVA + ATP = a 4-O-phospho-alpha-Kdo-(2->6)-lipid IVA + ADP + H(+) [RHEA:74271]
